EMBL GEMs Hyphomicrobium nitrativorans NL23: Arginine and proline metabolism
Organism: Hyphomicrobium nitrativorans NL23
29 reactions and 24 genes.
The model file names no subsystems; reactions are grouped by the subsystem or pathway that their identifiers have in BiGG, VMH, KEGG or MetaCyc, so a group may be only a fragment of its pathway.

- 4-Aminobutanoate + 2-Oxoglutarate -> L-Glutamate + Succinic semialdehyde in the cytosol. 4-aminobutyrate transaminase (EC 2.6.1.19), encoded by WP_023787439.1 or WP_041316866.1.
- Acetyl-CoA + L-Glutamate -> N-Acetyl-L-glutamate + Coenzyme A + H+ in the cytosol. N-acetylglutamate synthase (EC 2.3.1.1), encoded by WP_023786482.1.
- N-Acetyl-L-glutamate + ATP -> N-Acetyl-L-glutamyl 5-phosphate + ADP in the cytosol. Acetylglutamate kinase (EC 2.7.2.8), encoded by WP_023785970.1.
- N-Acetyl-L-glutamate 5-semialdehyde + Nicotinamide adenine dinucleotide phosphate + Phosphate <-> N-Acetyl-L-glutamyl 5-phosphate + H+ + Nicotinamide adenine dinucleotide phosphate - reduced in the cytosol. N-acetyl-g-glutamyl-phosphate reductase (EC 1.2.1.38), encoded by WP_023788260.1.
- N2-Acetyl-L-ornithine + 2-Oxoglutarate <-> N-Acetyl-L-glutamate 5-semialdehyde + L-Glutamate in the cytosol. Acetylornithine transaminase (EC 2.6.1.11), encoded by WP_041316866.1.
- N-Acetyl-L-glutamate 5-semialdehyde + H2O -> Acetate + L-Glutamate 5-semialdehyde in the cytosol. N-acetylornithine deacetylase, encoded by WP_023785858.1.
- L-Glutamate 5-semialdehyde -> 1-Pyrroline-5-carboxylate + H+ + H2O in the cytosol. L-glutamate 5-semialdehyde dehydratase (spontaneous), spontaneous (no gene).
- 1-Pyrroline-5-carboxylate + 2 H2O + Nicotinamide adenine dinucleotide -> L-Glutamate + H+ + Nicotinamide adenine dinucleotide - reduced in the cytosol. 1-pyrroline-5-carboxylate dehydrogenase (EC 1.5.1.12), encoded by WP_023788326.1.
- ATP + L-Glutamate -> ADP + L-Glutamate 5-phosphate in the cytosol. Glutamate 5-kinase (EC 2.7.2.11), encoded by WP_023788553.1.
- L-Glutamate 5-phosphate + H+ + Nicotinamide adenine dinucleotide phosphate - reduced -> L-Glutamate 5-semialdehyde + Nicotinamide adenine dinucleotide phosphate + Phosphate in the cytosol. Glutamate-5-semialdehyde dehydrogenase (EC 1.2.1.41), encoded by WP_023788554.1.
- 1-Pyrroline-5-carboxylate + 2 H+ + Nicotinamide adenine dinucleotide phosphate - reduced -> Nicotinamide adenine dinucleotide phosphate + L-Proline in the cytosol. Pyrroline-5-carboxylate reductase (EC 1.5.1.2), encoded by WP_023788712.1.
- Flavin adenine dinucleotide oxidized + L-Proline -> 1-Pyrroline-5-carboxylate + Flavin adenine dinucleotide reduced + H+ in the cytosol. Proline dehydrogenase (EC 1.5.99.8), encoded by WP_023788326.1.
- H2O + Nicotinamide adenine dinucleotide + Succinic semialdehyde -> 2 H+ + Nicotinamide adenine dinucleotide - reduced + Succinate in the cytosol. Succinate-semialdehyde dehydrogenase (NAD) (EC 1.2.1.24), encoded by WP_041318342.1.
- H2O + Nicotinamide adenine dinucleotide phosphate + Succinic semialdehyde -> 2 H+ + Nicotinamide adenine dinucleotide phosphate - reduced + Succinate in the cytosol. Succinate-semialdehyde dehydrogenase (NADP) (EC 1.2.1.79), encoded by WP_023787683.1 or WP_041318342.1.
- N2-Acetyl-L-ornithine + H2O -> Acetate + Ornithine in the cytosol. Acetylornithine deacetylase (EC 3.5.1.16), encoded by WP_023785858.1.
- Carbamoyl phosphate + Ornithine <-> L-Citrulline + H+ + Phosphate in the cytosol. Ornithine carbamoyltransferase (EC 2.1.3.3), encoded by WP_023785598.1.
- L-Aspartate + ATP + L-Citrulline -> AMP + N(omega)-(L-Arginino)succinate + H+ + Diphosphate in the cytosol. Argininosuccinate synthase (EC 6.3.4.5), encoded by WP_023785662.1.
- N(omega)-(L-Arginino)succinate <-> L-Arginine + Fumarate in the cytosol. Argininosuccinate lyase (EC 4.3.2.1), encoded by WP_023785866.1.
- H+ + Ornithine -> CO2 + Putrescine in the cytosol. Ornithine Decarboxylase (EC 4.1.1.17), encoded by WP_023788044.1.
- 2-Oxoglutarate + Putrescine -> 4-Aminobutanal + L-Glutamate in the cytosol. Putrescine Transaminase (EC 2.6.1.82), no gene assigned.
- S-Adenosylmethioninamine + Putrescine -> 5-Methylthioadenosine + H+ + Spermidine in the cytosol. Spermidine synthase (EC 2.5.1.16), no gene assigned.
- 5-Methylthioadenosine + Phosphate -> Adenine + 5-Methylthio-5-deoxy-D-ribose 1-phosphate in the cytosol. 5  methylthioadenosine phosphorylase (EC 2.4.2.28), encoded by WP_023788277.1.
- 5-Methylthio-5-deoxy-D-ribose 1-phosphate <-> 5-Methylthio-5-deoxy-D-ribulose 1-phosphate in the cytosol. 5-methylthioribose-1-phosphate isomerase (EC 5.3.1.23), encoded by WP_023788745.1.
- 5-Methylthio-5-deoxy-D-ribulose 1-phosphate -> H2O + 2,3-diketo-5-methylthio-1-phosphopentane in the cytosol. 5-Methylthio-5-deoxy-D-ribulose 1-phosphate dehydratase (EC 4.2.1.109), no gene assigned.
- 3 H2O + 2 Nicotinamide adenine dinucleotide + 2,3-diketo-5-methylthio-1-phosphopentane -> Formate + 4 H+ + 2 Nicotinamide adenine dinucleotide - reduced + Phosphate + 2-keto-4-methylthiobutyrate in the cytosol. 2,3-diketo-5-methylthio-1-phosphopentane degradation reaction, no gene assigned.
- 2-Oxoglutarate + Ornithine -> L-Glutamate + L-Glutamate 5-semialdehyde in the cytosol. Ornithine transaminase (EC 2.6.1.13), encoded by WP_041316866.1.
- S-Adenosyl-L-methionine + H+ -> S-Adenosylmethioninamine + CO2 in the cytosol. Adenosylmethionine decarboxylase (EC 4.1.1.50), encoded by WP_051388576.1.
- H2O + L-Prolinylglycine -> Glycine + L-Proline in the cytosol. Aminopeptidase (pro-gly), encoded by WP_023786467.1 or WP_023787560.1 or WP_051388551.1.
- 2 ATP + L-Glutamine + H2O + Bicarbonate -> 2 ADP + Carbamoyl phosphate + L-Glutamate + 2 H+ + Phosphate in the cytosol. Carbamoyl-phosphate synthase (glutamine-hydrolysing) (EC 6.3.5.5), encoded by WP_023787468.1 or WP_023787471.1 or (WP_023787468.1 and WP_023787471.1).